Organism: Desulfosarcina ovata subsp. ovata. Proteins placed by automatic annotation (unreviewed entries).

Member: diacylglycerol O-acyltransferase (EC 2.3.1.20). Genes: DSCOOX_14190 (A0A5K8A6Y5)
  an acyl-CoA + a 1,2-diacyl-sn-glycerol = a triacyl-sn-glycerol + CoA [RHEA:10868]

Pathway: triacylglycerol biosynthesis (glycerolipid metabolism) in Desulfosarcina ovata subsp. ovata.
